# Photosynthesis > calvin cycle > ribulose-1,5-bisphosphat carboxylase/oxygenase (RuBisCo) activity > RuBisCo heterodimer

Organism: Cucumis sativus
Source: MapMan bin assignment (MapMan store resource 536)

Photosynthesis > calvin cycle > ribulose-1,5-bisphosphat carboxylase/oxygenase (RuBisCo) activity > RuBisCo heterodimer > large subunit (1):
- yp_247607.1

Photosynthesis > calvin cycle > ribulose-1,5-bisphosphat carboxylase/oxygenase (RuBisCo) activity > RuBisCo heterodimer > small subunit (1):
- csav3_5g034360

Identifier: 1.2.1.1
Parent bin: Photosynthesis > calvin cycle > ribulose-1,5-bisphosphat carboxylase/oxygenase (RuBisCo) activity
Child terms with annotated genes: Photosynthesis > calvin cycle > ribulose-1,5-bisphosphat carboxylase/oxygenase (RuBisCo) activity > RuBisCo heterodimer > large subunit (1); Photosynthesis > calvin cycle > ribulose-1,5-bisphosphat carboxylase/oxygenase (RuBisCo) activity > RuBisCo heterodimer > small subunit (1)
